Isocarboxazid Amine Oxidase Serotonin Antidepressant Action Pathway (SMP0126762, PW128366)

Organism: Homo sapiens
Category: Metabolite Pathway / Drug Action

Reactions among these elements:
1. L-Tryptophan + Tetrahydrobiopterin + Oxygen => 5-Hydroxy-L-tryptophan + 4a-Hydroxytetrahydrobiopterin; catalyst: Tryptophan 5-hydroxylase 1 (TPH1)
2. 5-Hydroxy-L-tryptophan => Serotonin + Carbon dioxide; catalyst: Aromatic-L-amino-acid decarboxylase (DDC)

Proteins:
5-hydroxytryptamine receptor 2A (HTR2A, P28223); 5-hydroxytryptamine receptor 2C (HTR2C, P28335); Amine oxidase [flavin-containing] A (MAOA, P21397); Voltage-dependent P/Q-type calcium channel subunit alpha-1A (CACNA1A, O00555); Voltage-dependent L-type calcium channel subunit beta-1 (CACNB1, Q02641); Voltage-dependent calcium channel subunit alpha-2/delta-2 (CACNA2D2, Q9NY47); Synaptic vesicular amine transporter (SLC18A2, Q05940); Tryptophan 5-hydroxylase 1 (TPH1, P17752); Aromatic-L-amino-acid decarboxylase (DDC, P20711)

Compounds and other labels in the diagram:
4a-Hydroxytetrahydrobiopterin; 5-Hydroxy-L-tryptophan; 5-Hydroxyindoleacetic acid; Ammonia; Calcium; Carbon dioxide; FAD; Hydrogen peroxide; Inhibition; Isocarboxazid; L-Tryptophan; Oxygen; Pyridoxal 5'-phosphate; Serotonin; Tetrahydrobiopterin; Water

Summary:
Isocarboxazid, also known as Marplan, is an antidepressant from the monoamine oxidase inhibitors (MAOIs) drug class. This drug is indicated in different disorders like major depression, dysthymic disorder, atypical disorder, panic disorder, and phobic disorders. Isocarboxazid inhibits the MAO in the brain, resulting in the relief of depressive symptoms. The monoamine oxidase is an enzyme that catalyzes the oxidative deamination of many amines like serotonin, norepinephrine, epinephrine, and dopamine. There are 2 isoforms of this protein: A and B. The first one is found in cells located in the periphery and breakdown serotonin, norepinephrine, epinephrine, dopamine, and tyramine. The second one, the B isoform, breakdowns phenylethylamine, norepinephrine, epinephrine, dopamine, and tyramine. This isoform is found in the extracellular tissues and mostly in the brain. The mechanism of action of the MAOIs is still not determined, it is thought that they act by increasing free serotonin and norepinephrine concentrations and/or by altering the concentrations of other amines in the CNS. MAO A inhibition is thought to be more relevant to antidepressant activity than the inhibition caused by MAO B. Selective MAO B inhibitors have no antidepressant effects. This drug is administered as an oral tablet.

References:
PMID 29126136, PMID 3069879, PMID 7612154, PMID 2248058, PMID 2377472, PMID 7986090, PMID 15489334, PMID 2590185, PMID 1612608, PMID 1540578, PMID 3418353, PMID 3387449, PMID 1886775, PMID 11176968, PMID 10049321